Organism: Corynebacterium riegelii. Proteins placed by automatic annotation (unreviewed entries).

Sub-pathway: 1-deoxy-D-xylulose 5-phosphate from D-glyceraldehyde 3-phosphate and pyruvate
Step 1 of 1: 1-deoxy-D-xylulose-5-phosphate synthase (EC 2.2.1.7). Genes: dxs (AK829_02680, A0A0K1RAP2)
  D-glyceraldehyde 3-phosphate + pyruvate + H(+) = 1-deoxy-D-xylulose 5-phosphate + CO2 [RHEA:12605]

Pathway: 1-deoxy-D-xylulose 5-phosphate biosynthesis (metabolic intermediate biosynthesis) in Corynebacterium riegelii.
